Organism: Culicoidibacter larvae. Proteins placed by automatic annotation (unreviewed entries).

Member: beta-ketoacyl-[acyl-carrier-protein] synthase III (EC 2.3.1.180). Genes: fabH (FEZ08_00155, A0A5R8QI08)
  malonyl-[ACP] + acetyl-CoA + H(+) = 3-oxobutanoyl-[ACP] + CO2 + CoA [RHEA:12080]
Member: 3-oxoacyl-[acyl-carrier-protein] reductase (EC 1.1.1.100). Genes: fabG (FEZ08_00140, A0A5R8QH82)
  a (3R)-hydroxyacyl-[ACP] + NADP(+) = a 3-oxoacyl-[ACP] + NADPH + H(+) [RHEA:17397]
Member: trans-2-enoyl-CoA reductase (NAD(+)) (EC 1.3.1.44). Genes: fabV (FEZ08_00185, A0A5R8QGA1)
  a 2,3-saturated acyl-CoA + NAD(+) = a (2E)-enoyl-CoA + NADH + H(+) [RHEA:18177]
Member: beta-ketoacyl-[acyl-carrier-protein] synthase I (EC 2.3.1.41); beta-ketoacyl-[acyl-carrier-protein] synthase II (EC 2.3.1.179). Genes: fabF (FEZ08_10375, A0A5R8Q975), fabF (FEZ08_00135, A0A5R8QG89)
  a fatty acyl-[ACP] + malonyl-[ACP] + H(+) = a 3-oxoacyl-[ACP] + holo-[ACP] + CO2 [RHEA:22836]
  (9Z)-hexadecenoyl-[ACP] + malonyl-[ACP] + H(+) = 3-oxo-(11Z)-octadecenoyl-[ACP] + holo-[ACP] + CO2 [RHEA:55040]
Other members. Genes: accB (FEZ08_00180, A0A5R8QGE2), acpP (FEZ08_00150, A0A5R8QGG1)

Pathway: fatty acid biosynthesis (lipid metabolism) in Culicoidibacter larvae.
